Purine nucleoside salvage in Arenibacter palladensis

Class: Purine metabolism. Proteins placed by automatic annotation (unreviewed entries).

Other members. Genes: SAMN03080594_101942 (A0A1M4VE10)
